# Carbohydrate metabolism > fermentation > lactic acid fermentation > L-lactate dehydrogenase

Organism: Lotus japonicus
Source: MapMan bin assignment (PLAZA 5.0)

Genes assigned to this bin (2):
- Lj4g0018948
- Lj2g0000249

Identifier: 3.11.2.1
Parent bin: Carbohydrate metabolism > fermentation > lactic acid fermentation
